L-phenylalanine degradation in Legionella londiniensis

Class: Amino-acid degradation. Proteins placed by automatic annotation (unreviewed entries).

Sub-pathway: acetoacetate and fumarate from L-phenylalanine
Step 1 of 6: phenylalanine 4-monooxygenase (EC 1.14.16.1). Genes: Llon_1662 (A0A0W0VJM4)
  (6R)-L-erythro-5,6,7,8-tetrahydrobiopterin + L-phenylalanine + O2 = (4aS,6R)-4a-hydroxy-L-erythro-5,6,7,8-tetrahydrobiopterin + L-tyrosine [RHEA:20273]
